Peptidoglycan biosynthesis in Alteromonas australica

Class: Cell wall biogenesis. Proteins placed by automatic annotation (unreviewed entries).

Member: D-alanine--D-alanine ligase (EC 6.3.2.4). Genes: ddl (EP13_14445, A0A075NYS8)
  2 D-alanine + ATP = D-alanyl-D-alanine + ADP + phosphate + H(+) [RHEA:11224]
Member: UDP-N-acetylmuramate dehydrogenase (EC 1.3.1.98). Genes: murB (EP13_08155, A0A075NYK9)
  UDP-N-acetyl-alpha-D-muramate + NADP(+) = UDP-N-acetyl-3-O-(1-carboxyvinyl)-alpha-D-glucosamine + NADPH + H(+) [RHEA:12248]
Member: UDP-N-acetylmuramoyl-L-alanine--D-glutamate ligase (EC 6.3.2.9). Genes: murD (EP13_14465, A0A075P232)
  UDP-N-acetyl-alpha-D-muramoyl-L-alanine + D-glutamate + ATP = UDP-N-acetyl-alpha-D-muramoyl-L-alanyl-D-glutamate + ADP + phosphate + H(+) [RHEA:16429]
Member: UDP-N-acetylglucosamine 1-carboxyvinyltransferase (EC 2.5.1.7). Genes: murA (EP13_03880, A0A075NWR2)
  phosphoenolpyruvate + UDP-N-acetyl-alpha-D-glucosamine = UDP-N-acetyl-3-O-(1-carboxyvinyl)-alpha-D-glucosamine + phosphate [RHEA:18681]
Member: UDP-N-acetylmuramate--L-alanine ligase (EC 6.3.2.8). Genes: murC (EP13_14450, A0A075P4B6)
  UDP-N-acetyl-alpha-D-muramate + L-alanine + ATP = UDP-N-acetyl-alpha-D-muramoyl-L-alanine + ADP + phosphate + H(+) [RHEA:23372]
Member: peptidoglycan glycosyltransferase (EC 2.4.99.28). Genes: EP13_02270 (A0A075NVW1), EP13_02060 (A0A075NY93), mrdB (EP13_09135, A0A075NZ74), ftsW (EP13_14460, A0A075P915)
  [GlcNAc-(1->4)-Mur2Ac(oyl-L-Ala-gamma-D-Glu-L-Lys-D-Ala-D-Ala)](n)-di-trans,octa-cis-undecaprenyl diphosphate + beta-D-GlcNAc-(1->4)-Mur2Ac(oyl-L-Ala-gamma-D-Glu-L-Lys-D-Ala-D-Ala)-di-trans,octa-cis-undecaprenyl diphosphate = [GlcNAc-(1->4)-Mur2Ac(oyl-L-Ala-gamma-D-Glu-L-Lys-D-Ala-D-Ala)](n+1)-di-trans,octa-cis-undecaprenyl diphosphate + di-trans,octa-cis-undecaprenyl diphosphate + H(+) [RHEA:23708]
Member: UDP-N-acetylmuramoyl-tripeptide--D-alanyl-D-alanine ligase (EC 6.3.2.10). Genes: murF (EP13_14475, A0A075P4C2)
  D-alanyl-D-alanine + UDP-N-acetyl-alpha-D-muramoyl-L-alanyl-gamma-D-glutamyl-meso-2,6-diaminopimelate + ATP = UDP-N-acetyl-alpha-D-muramoyl-L-alanyl-gamma-D-glutamyl-meso-2,6-diaminopimeloyl-D-alanyl-D-alanine + ADP + phosphate + H(+) [RHEA:28374]
Member: phospho-N-acetylmuramoyl-pentapeptide-transferase (EC 2.7.8.13). Genes: mraY (EP13_14470, A0A075NYT3)
  UDP-N-acetyl-alpha-D-muramoyl-L-alanyl-gamma-D-glutamyl-meso-2,6-diaminopimeloyl-D-alanyl-D-alanine + di-trans,octa-cis-undecaprenyl phosphate = di-trans,octa-cis-undecaprenyl diphospho-N-acetyl-alpha-D-muramoyl-L-alanyl-D-glutamyl-meso-2,6-diaminopimeloyl-D-alanyl-D-alanine + UMP [RHEA:28386]
Member: undecaprenyldiphospho-muramoylpentapeptide beta-N-acetylglucosaminyltransferase (EC 2.4.1.227). Genes: murG (EP13_14455, A0A075P1W2)
  di-trans,octa-cis-undecaprenyl diphospho-N-acetyl-alpha-D-muramoyl-L-alanyl-D-glutamyl-meso-2,6-diaminopimeloyl-D-alanyl-D-alanine + UDP-N-acetyl-alpha-D-glucosamine = di-trans,octa-cis-undecaprenyl diphospho-[N-acetyl-alpha-D-glucosaminyl-(1->4)]-N-acetyl-alpha-D-muramoyl-L-alanyl-D-glutamyl-meso-2,6-diaminopimeloyl-D-alanyl-D-alanine + UDP + H(+) [RHEA:31227]
Other members. Genes: mrdA (EP13_09140, A0A075NW48), murJ (EP13_12780, A0A075NXT3), EP13_09125 (A0A075NZ40), murE (EP13_14480, A0A075P1W8), ftsI (EP13_14485, A0A075P919)
